Xylene degradation - Mycobacterium sp. MCS
KEGG pathway mmc00622
Organism: Mycobacterium sp. MCS (Prokaryotes > Bacteria > Actinomycetota > Mycobacterium)
Genes are placed on KEGG's reference pathway by orthology. The organism may not use every step.
Class: Metabolism > Xenobiotics biodegradation and metabolism

## Reactions
- 2-Hydroxy-2,4-pentadienoate => 4-Hydroxy-2-oxopentanoate. 2-Hydroxy-2,4-pentadienoate + H2O <=> 4-Hydroxy-2-oxopentanoate (R02601, EC 4.2.1.80). Catalysed by 2-keto-4-pentenoate hydratase: Mmcs_4661, Mmcs_5436.
- 4-Hydroxy-2-oxopentanoate => Pyruvate + Acetaldehyde. Acetaldehyde + Pyruvate <=> 4-Hydroxy-2-oxopentanoate (R00750, EC 4.1.3.39). Catalysed by 4-hydroxy 2-oxovalerate aldolase: Mmcs_5438, Mmcs_4659.
- Acetaldehyde <=> Acetyl-CoA. Acetaldehyde + CoA + NAD+ <=> Acetyl-CoA + NADH + H+ (R00228, EC 1.2.1.10). Catalysed by acetaldehyde dehydrogenase: Mmcs_4660, Mmcs_5437.
- Toluate => cis-1,2-Dihydroxy-4-methylcyclohexa-3,5-diene-1-carboxylate. Toluate + Oxygen + NADH + H+ <=> cis-1,2-Dihydroxy-4-methylcyclohexa-3,5-diene-1-carboxylate + NAD+ (R05290, EC 1.14.12.-). Catalysed by benzoate/toluate 1,2-dioxygenase subunit alpha: Mmcs_1373; benzoate/toluate 1,2-dioxygenase subunit beta: Mmcs_1372; benzoate/toluate 1,2-dioxygenase reductase component: Mmcs_1371.
- o-Toluate => 1,2-Dihydroxy-6-methylcyclohexa-3,5-dienecarboxylate. o-Toluate + Oxygen + NADH + H+ <=> 1,2-Dihydroxy-6-methylcyclohexa-3,5-dienecarboxylate + NAD+ (R05428, EC 1.14.12.-). Catalysed by benzoate/toluate 1,2-dioxygenase subunit alpha: Mmcs_1373; benzoate/toluate 1,2-dioxygenase subunit beta: Mmcs_1372; benzoate/toluate 1,2-dioxygenase reductase component: Mmcs_1371.
- m-Methylbenzoate => 1,6-Dihydroxy-5-methylcyclohexa-2,4-dienecarboxylate. m-Methylbenzoate + NADH + Oxygen + H+ <=> 1,6-Dihydroxy-5-methylcyclohexa-2,4-dienecarboxylate + NAD+ (R05665, EC 1.14.12.-). Catalysed by benzoate/toluate 1,2-dioxygenase subunit alpha: Mmcs_1373; benzoate/toluate 1,2-dioxygenase subunit beta: Mmcs_1372; benzoate/toluate 1,2-dioxygenase reductase component: Mmcs_1371.
- Toluate => cis-1,2-Dihydroxy-4-methylcyclohexa-3,5-diene-1-carboxylate. Toluate + Oxygen + NADPH + H+ <=> cis-1,2-Dihydroxy-4-methylcyclohexa-3,5-diene-1-carboxylate + NADP+ (R05291, EC 1.14.12.-). Catalysed by benzoate/toluate 1,2-dioxygenase subunit alpha: Mmcs_1373; benzoate/toluate 1,2-dioxygenase subunit beta: Mmcs_1372; benzoate/toluate 1,2-dioxygenase reductase component: Mmcs_1371.
